Pathway: Tyrosine metabolism - Rhynchophorus ferrugineus (red palm weevil)
KEGG pathway rfg00350
Organism: Rhynchophorus ferrugineus (red palm weevil) (Eukaryotes > Animals > Insects > Coleoptera)
Derived from the reference map by orthology, which does not show that the pathway is active here.
Class: Metabolism > Amino acid metabolism

Tyrosine degradation, tyrosine => homogentisate (module M00044, partly present):
1) L-Tyrosine <=> 3-(4-Hydroxyphenyl)pyruvate. L-Tyrosine + 2-Oxoglutarate <=> 3-(4-Hydroxyphenyl)pyruvate + L-Glutamate (R00734, EC 2.6.1.1). Catalysed by aspartate aminotransferase, cytoplasmic: Got1 (143193073), 143193875; aspartate aminotransferase, mitochondrial: Got2 (143192457), 143192879.
2) 3-(4-Hydroxyphenyl)pyruvate => Homogentisate. Reaction R02521. No gene is listed for this step.
3) Homogentisate => 4-Maleylacetoacetate. Homogentisate + Oxygen <=> 4-Maleylacetoacetate (R02519, EC 1.13.11.5). Catalysed by homogentisate 1,2-dioxygenase: hgo (143202229).
4) 4-Maleylacetoacetate <=> 4-Fumarylacetoacetate (R03181, EC 5.2.1.2). Catalysed by maleylacetoacetate isomerase: 143201496.
5) 4-Fumarylacetoacetate => Acetoacetate + Fumarate. Acetoacetate + Fumarate <=> 4-Fumarylacetoacetate + H2O (R01364, EC 3.7.1.2). Catalysed by fumarylacetoacetase: Faa (143201469).

Catecholamine biosynthesis, tyrosine => dopamine => noradrenaline => adrenaline (module M00042, partly present):
1) L-Tyrosine => 3,4-Dihydroxy-L-phenylalanine. L-Tyrosine + Oxygen <=> 3,4-Dihydroxy-L-phenylalanine + H2O (R00731, EC 1.14.18.1). Catalysed by tyrosinase: 143199521. Alternatively: Tetrahydrobiopterin + L-Tyrosine + Oxygen <=> 3,4-Dihydroxy-L-phenylalanine + Dihydrobiopterin + H2O (R01815, EC 1.14.16.2). Catalysed by tyrosine 3-monooxygenase: ple (143203389).
2) 3,4-Dihydroxy-L-phenylalanine => Dopamine. Reaction R02080. No gene is listed for this step.
3) Dopamine => L-Noradrenaline. Dopamine + 2 Ascorbate + Oxygen <=> L-Noradrenaline + 2 Monodehydroascorbate + H2O (R02535, EC 1.14.17.1). Catalysed by dopamine beta-monooxygenase: Tbh (143203773).
4) L-Noradrenaline => L-Adrenaline. Reaction R02533. No gene is listed for this step.

Further reactions:
  3,4-Dihydroxyphenylacetaldehyde => 3,4-Dihydroxyphenylacetate. 3,4-Dihydroxyphenylacetaldehyde + NAD+ + H2O <=> 3,4-Dihydroxyphenylacetate + NADH + H+ (R03300, EC 1.2.1.5). Catalysed by aldehyde dehydrogenase (NAD(P)+): 143195071.
  3,4-Dihydroxyphenylacetaldehyde => 3,4-Dihydroxyphenylacetate. 3,4-Dihydroxyphenylacetaldehyde + NADP+ + H2O <=> 3,4-Dihydroxyphenylacetate + NADPH + H+ (R03302, EC 1.2.1.5). Catalysed by aldehyde dehydrogenase (NAD(P)+): 143195071.
  5,6-Dihydroxyindole => Indole-5,6-quinone. 2 5,6-Dihydroxyindole + Oxygen <=> 2 Indole-5,6-quinone + 2 H2O (R04884, EC 1.14.18.1). Catalysed by tyrosinase: 143199521.
  4-Hydroxyphenylacetaldehyde <=> 4-Hydroxyphenylacetate. 4-Hydroxyphenylacetaldehyde + NAD+ + H2O <=> 4-Hydroxyphenylacetate + NADH + H+ (R02695, EC 1.2.1.5). Catalysed by aldehyde dehydrogenase (NAD(P)+): 143195071.
  3-Fumarylpyruvate => Pyruvate + Fumarate. 3-Fumarylpyruvate + H2O <=> Fumarate + Pyruvate (R01085, EC 3.7.1.5). Catalysed by acylpyruvate hydrolase: 143194771.
  4-Hydroxyphenylacetaldehyde <=> 4-Hydroxyphenylacetate. 4-Hydroxyphenylacetaldehyde + NADP+ + H2O <=> 4-Hydroxyphenylacetate + NADPH + H+ (R02697, EC 1.2.1.5). Catalysed by aldehyde dehydrogenase (NAD(P)+): 143195071.
  L-Tyrosine => Dopaquinone. 3,4-Dihydroxy-L-phenylalanine + L-Tyrosine + Oxygen <=> Dopaquinone + 3,4-Dihydroxy-L-phenylalanine + H2O (R02078, EC 1.14.18.1). Catalysed by tyrosinase: 143199521.
  3-(4-Hydroxyphenyl)pyruvate <=> 2-Hydroxy-3-(4-hydroxyphenyl)propenoate (R03342, EC 5.3.2.1). Catalysed by phenylpyruvate tautomerase: 143193859.
  3-Methoxy-4-hydroxyphenylacetaldehyde => Homovanillate. 3-Methoxy-4-hydroxyphenylacetaldehyde + NAD+ + H2O <=> Homovanillate + NADH + H+ (R04888, EC 1.2.1.5). Catalysed by aldehyde dehydrogenase (NAD(P)+): 143195071.
  3-Methoxy-4-hydroxyphenylacetaldehyde => Homovanillate. 3-Methoxy-4-hydroxyphenylacetaldehyde + NADP+ + H2O <=> Homovanillate + NADPH + H+ (R04889, EC 1.2.1.5). Catalysed by aldehyde dehydrogenase (NAD(P)+): 143195071.
  3,4-Dihydroxymandelaldehyde <=> 3,4-Dihydroxymandelate. 3,4-Dihydroxymandelaldehyde + NAD+ + H2O <=> 3,4-Dihydroxymandelate + NADH + H+ (R04882, EC 1.2.1.5). Catalysed by aldehyde dehydrogenase (NAD(P)+): 143195071.
  3,4-Dihydroxymandelaldehyde <=> 3,4-Dihydroxymandelate. 3,4-Dihydroxymandelaldehyde + NADP+ + H2O <=> 3,4-Dihydroxymandelate + NADPH + H+ (R04883, EC 1.2.1.5). Catalysed by aldehyde dehydrogenase (NAD(P)+): 143195071.
  3-Methoxy-4-hydroxyphenylglycolaldehyde => 3-Methoxy-4-hydroxymandelate. 3-Methoxy-4-hydroxyphenylglycolaldehyde + NAD+ + H2O <=> 3-Methoxy-4-hydroxymandelate + NADH + H+ (R04891, EC 1.2.1.5). Catalysed by aldehyde dehydrogenase (NAD(P)+): 143195071.
  3-Methoxy-4-hydroxyphenylglycolaldehyde => 3-Methoxy-4-hydroxymandelate. 3-Methoxy-4-hydroxyphenylglycolaldehyde + NADP+ + H2O <=> 3-Methoxy-4-hydroxymandelate + NADPH + H+ (R04892, EC 1.2.1.5). Catalysed by aldehyde dehydrogenase (NAD(P)+): 143195071.
  3,4-Dihydroxyphenylethyleneglycol <=> 3,4-Dihydroxymandelaldehyde. 3,4-Dihydroxyphenylethyleneglycol + NAD+ <=> 3,4-Dihydroxymandelaldehyde + NADH + H+ (R04880, EC 1.1.1.1). Catalysed by S-(hydroxymethyl)glutathione dehydrogenase / alcohol dehydrogenase: Fdh (143196628).

Other genes on the map:
  Tdc1 (143199982): aromatic-L-amino-acid decarboxylase-like [K22329; EC 4.1.1.25]
